biotin biosynthesis from 7-keto-8-aminopelargonate

Organism: Zea mays
Source: MaizeCyc Gramene table (computationally predicted pathway/genome database)
The source copy stores no step order; order and directions below are inferred from shared metabolites.

Reactions in order:
1. S-adenosyl-L-methionine + (8S)-8-amino-7-oxononanoate <=> S-adenosyl-4-methylsulfanyl-2-oxobutanoate + (7R,8S)-diaminononanoate (EC 2.6.1.62; DAPASYN-RXN)
   enzyme: Glutamate-1-semialdehyde 2,1-aminomutase, encoded by GBWI-76640, GBWI-63595, GBWI-83629, GBWI-63601
   enzyme: Ornithine aminotransferase, encoded by GBWI-86799
   enzyme: Adenosylmethionine--8-amino-7-oxononanoate transaminase, encoded by GBWI-69478, GBWI-49065
2. 2 S-adenosyl-L-methionine + a sulfurated [sulfur carrier] + dethiobiotin + 2 reduced [2Fe-2S] ferredoxin => an unsulfurated [sulfur carrier] + biotin + 2 5'-deoxyadenosine + 2 L-methionine + 2 oxidized [2Fe-2S] ferredoxin (EC 2.8.1.6; 2.8.1.6-RXN)
   enzyme: Biotin synthase, encoded by GBWI-51348, GBWI-85582, GBWI-71931, GBWI-62492
   enzyme: Cysteine desulfurase, encoded by GBWI-58916

Genes (12): GBWI-76640, GBWI-86799, GBWI-63595, GBWI-83629, GBWI-63601, GBWI-69478, GBWI-49065, GBWI-51348, GBWI-85582, GBWI-58916, GBWI-71931, GBWI-62492

Identifier: PWY0-1507
Synonyms: biotin biosynthesis from 7-keto-8-aminopelargonate
Pathway class: Biotin Biosynthesis
Linked pathways: (8S)-8-amino-7-oxononanoate -> 8-amino-7-oxononanoate biosynthesis I; (8S)-8-amino-7-oxononanoate -> 8-amino-7-oxononanoate biosynthesis I
Evidence in the reference record: experimental

Summary (from the reference record of this pathway):
General information: biotin is a water soluble, heterocyclic cofactor for a small number of enzymes that facilitate the transfer of CO2 during carboxylation, decarboxylation and transcarboxylation reactions involved in fatty acid and carbohydrate metabolism [PMID 11706201, 15012185]. The biotin-requiring enzymes identified so far (including acetyl-CoA carboxylase, CPLX-6021, propionyl-CoA carboxylase, and pyruvate carboxylase) play essential roles in cell metabolism [PMID 8676868]. Biotin may also have functions in metabolism other than its mere catalytic role as an enzyme cofactor. It has been shown that biotin also carries out non-catalytic functions in the expression of methylcrotonyl-CoA carboxylase in Arabidopsis biotin-auxotroph mutants, by modulating and regulating gene expression [PMID 12644697]. Biotin biosynthesis is found in plants, bacteria (see BIOTIN-SYNTHESIS-PWY) and certain fungi. Although animals and most fungi cannot synthesize their own biotin, a daily intake is required for normal growth and development [PMID 11322938]. The biotin biosynthetic pathway has been explored in detail in bacteria (BIOTIN-SYNTHESIS-PWY). The ongoing success in sequencing whole genomes from other organisms has provided evidence that the general steps in bacterial biotin synthesis are conserved in plants [PMID 11322938]. About this pathway: The biotin pathway has been investigated using biotin-auxotroph mutants of bacteria and Arabidopsis thaliana. In Arabidopsis it could be shown that two enzymes correspond to certain mutations bio1 which has been shown to encode the biotin biosynthetic enzyme 7, 8-diaminopelargonic acid aminotransferase [PMID 8676868] and bio2 which encodes for the biotin synthase [PMID 8680961]. Biotin synthase is regarded as a key enzyme of the pathway. Despite of extensive studies the catalytic mechanism of this last step remains enigmatic and all the components involved in the reaction are not known yet. The reaction involves the insertion of a sulfur atom between the C 6 and C 9 of the imidazolidone ring of dethiobiotin and requires S-adenosyl-methionine (AdoMet) and a physiological reduction system to assemble the thiophene ring of biotin [PMID 0009501126]. During the reaction a radical species is generated by the reductive cleavage of AdoMet to introduce sulfur into dethiobiotin [PMID 11322938, 12714594]. The source of the sulfur in plants is not yet established but it has been proposed that biotin synthase itself may act as immediate sulfur donor hence proposing that biotin synthase is a reactant as well as a catalyst [PMID 9920791]. However, the biotin synthase activity could be clearly demonstrated in Arabidopsis utilizing the synthase and accessory proteins from E. coli [PMID 11706201]. It has been shown that mitochondrial components are necessary for the function of the enzyme, acting similar to the flavodoxin reduction system found in E. coli. The mitochondrial components identified were adrenodoxin, adrenodoxin reductase and cystein desulfurase (Nfs1) which proved to be essential for the plant biotin synthase reaction and accommodates the cellular location of the enzyme [PMID 12714594]. While the plant pathway is very similar to the bacterial one, a stable intermediate (9-mercaptodethiobiotin) was identified from cell cultures of lavender which differs from the pathway found in bacterial cells [PMID 8223585]. This compound is involved in the last step in biotin biosynthesis. The reaction, catalyzed by biotin synthase, is very complex and not yet fully understood. Furthermore, biotin synthase is the only enzyme of the pathway which has been investigated in plants on the molecular level [PMID 8680961, 9428635, 11706201, 12714594]. The enzyme catalyzing the first committed step of the biotin biosynthesis, i.e. 8-amino-7-oxononanoate synthase (AtbioF) is localised in the cytosol and not in the mitochondrium as is the last enzyme of the pathway biotin synthase. That strongly indicates that this pathway is compartimentalized which is also in contrast to the bacterial variant [PMID 16299174]. This complex spatial organization of biotin metabolism is comparable to the tetrahydrofolate biosynthesis (tetrahydrofolate biosynthesis II), another vitamin synthesized only by plants and microorganisms.
